One subsystem of 16bestgem Pythium ultimum, a genome-scale metabolic model of Globisporangium ultimum: 3 reactions and 15 genes.

1. alpha-D-Glucose 1-phosphate 1,6-phosphomutase
   α-D-glucopyranose 1-phosphate <-> D-glucopyranose 6-phosphate  (cytosol)
   Genes: (PYU1_T001767) or (PYU1_T009823) or (PYU1_T011618) or (PYU1_T002957 and PYU1_T002947) or (PYU1_T002957) or (PYU1_T002947)

2. 1,4-alpha-D-glucan glucohydrolase
   a debranched α-limit dextrin + H2O -> D-glucopyranose  (cytosol)
   Genes: (PYU1_T005445) or (PYU1_T005443) or (PYU1_T005444)

3. ATP:D-glucose 6-phosphotransferase
   D-glucopyranose + ATP -> D-glucopyranose 6-phosphate + ADP + H+  (cytosol)
   Genes: (PYU1_T004837) or (PYU1_T013144) or (PYU1_T000832) or (PYU1_T004550 and PYU1_T004551) or (PYU1_T009288) or (PYU1_T006352)

Genes: PYU1_T004837, PYU1_T013144, PYU1_T000832, PYU1_T004550, PYU1_T004551, PYU1_T009288, PYU1_T006352, PYU1_T001767, PYU1_T009823, PYU1_T011618, PYU1_T002957, PYU1_T002947, PYU1_T005445, PYU1_T005443, PYU1_T005444

Subsystem: glycogen degradation II